Pathway: Ubiquitin mediated proteolysis - Solea solea (common sole)
KEGG pathway ssoe04120
Organism: Solea solea (common sole) (Eukaryotes > Animals > Fishes > other Teleostei)
Derived from the reference map by orthology, which does not show that the pathway is active here.
Class: Genetic Information Processing > Folding, sorting and degradation

Genes:
cdc34b (131443751): (RefSeq) cell division cycle 34 homolog (S. cerevisiae) b [K02207; EC 2.3.2.23]
ube2r2 (131461216): (RefSeq) ubiquitin-conjugating enzyme E2 R2 [K02207; EC 2.3.2.23]
cdc34a (131465484): (RefSeq) cell division cycle 34 homolog (S. cerevisiae) a [K02207; EC 2.3.2.23]
uba52 (131465661): (RefSeq) ubiquitin-60S ribosomal protein L40 [K02927]
rps27a (131474492): (RefSeq) ubiquitin-40S ribosomal protein S27a [K02977]
skp1 (131458178): (RefSeq) S-phase kinase-associated protein 1 [K03094]
traf6 (131459208): (RefSeq) TNF receptor-associated factor 6 isoform X1 [K03175; EC 2.3.2.27]
uba7 (131461145): (RefSeq) ubiquitin-like modifier-activating enzyme 1 [K03178; EC 6.2.1.45]
uba1 (131468528): (RefSeq) ubiquitin-like modifier-activating enzyme 1 [K03178; EC 6.2.1.45]
131458874: cullin-1 isoform X1 [K03347]
anapc1 (131474222): (RefSeq) anaphase-promoting complex subunit 1 isoform X1 [K03348]
anapc2 (131475017): (RefSeq) anaphase-promoting complex subunit 2 [K03349]
cdc27 (131475134): (RefSeq) cell division cycle protein 27 homolog [K03350]
anapc4 (131465640): (RefSeq) anaphase-promoting complex subunit 4 [K03351]
anapc5 (131464447): (RefSeq) anaphase-promoting complex subunit 5 [K03352]
cdc16 (131446747): (RefSeq) cell division cycle protein 16 homolog [K03353]
anapc7 (131464586): (RefSeq) anaphase-promoting complex subunit 7 isoform X1 [K03354]
cdc23 (131458021): (RefSeq) cell division cycle protein 23 homolog [K03355]
anapc10 (131455862): (RefSeq) anaphase-promoting complex subunit 10 [K03357]
anapc11 (131467470): (RefSeq) anaphase-promoting complex subunit 11 [K03358]
cdc26 (131446091): (RefSeq) anaphase-promoting complex subunit CDC26 [K03359]
fbxw11a (131472314): (RefSeq) F-box and WD repeat domain-containing 11-A isoform X1 [K03362]
cdc20 (131457648): (RefSeq) cell division cycle protein 20 homolog [K03363]
fzr1a (131470189): (RefSeq) fizzy\/cell division cycle 20 related 1a [K03364]
fzr1b (131472452): (RefSeq) fizzy-related protein homolog [K03364]
rbx1 (131475391): (RefSeq) E3 ubiquitin-protein ligase RBX1 [K03868; EC 2.3.2.32]
131455474: cullin-3-like [K03869]
cul3b (131463016): (RefSeq) cullin-3b [K03869]
131474954: cullin-3-like [K03869]
cul2 (131468331): (RefSeq) cullin-2 isoform X1 [K03870]
vhl (131461310): (RefSeq) von Hippel-Lindau disease tumor suppressor [K03871]
eloca (131463959): (RefSeq) elongin C paralog a [K03872]
131448951: elongin-B-like [K03873]
elob (131475888): (RefSeq) elongin-B [K03873]
skp2 (131445942): (RefSeq) S-phase kinase-associated protein 2 [K03875]
siah1 (131470333): (RefSeq) E3 ubiquitin-protein ligase Siah1 [K04506; EC 2.3.2.27]
131445861: ubiquitin-conjugating enzyme E2 L3-like [K04552; EC 2.3.2.23]
131446495: ubiquitin-conjugating enzyme E2 L3-like [K04552; EC 2.3.2.23]
ube2l3b (131464578): (RefSeq) ubiquitin-conjugating enzyme E2 L3b [K04552; EC 2.3.2.23]
ube2j2 (131461367): (RefSeq) ubiquitin-conjugating enzyme E2 J2 isoform X1 [K04554; EC 2.3.2.23]
ube2g2 (131448575): (RefSeq) ubiquitin-conjugating enzyme E2 G2 [K04555; EC 2.3.2.23]
prkn (131474403): (RefSeq) E3 ubiquitin-protein ligase parkin isoform X1 [K04556; EC 2.3.2.31]
ube2kb (131466670): (RefSeq) ubiquitin-conjugating enzyme E2Kb (UBC1 homolog, yeast) [K04649; EC 2.3.2.23]
ube2ka (131473084): (RefSeq) ubiquitin-conjugating enzyme E2Ka (UBC1 homolog, yeast) isoform X1 [K04649; EC 2.3.2.23]
131466704: E3 ubiquitin-protein ligase SMURF2-like isoform X1 [K04678; EC 2.3.2.26]
smurf1 (131475190): (RefSeq) E3 ubiquitin-protein ligase SMURF1 isoform X1 [K04678; EC 2.3.2.26]
smurf2 (131475333): (RefSeq) E3 ubiquitin-protein ligase SMURF2 [K04678; EC 2.3.2.26]
131467210: suppressor of cytokine signaling 1-like [K04694]
socs1a (131475493): (RefSeq) suppressor of cytokine signaling 1a [K04694]
socs3b (131448104): (RefSeq) suppressor of cytokine signaling 3b [K04696]
socs3a (131474813): (RefSeq) suppressor of cytokine signaling 3a [K04696]
131459998: E3 SUMO-protein ligase PIAS1-like isoform X1 [K04706; EC 2.3.2.-]
pias1b (131470411): (RefSeq) E3 SUMO-protein ligase PIAS1 isoform X1 [K04706; EC 2.3.2.-]
131458562: E3 ubiquitin-protein ligase CBL-like [K04707; EC 2.3.2.27]
cbl (131462474): (RefSeq) E3 ubiquitin-protein ligase CBL [K04707; EC 2.3.2.27]
xiap (131472322): (RefSeq) E3 ubiquitin-protein ligase XIAP [K04725; EC 2.3.2.27]
wwp2 (131469807): (RefSeq) NEDD4-like E3 ubiquitin-protein ligase WWP2 isoform X1 [K05630; EC 2.3.2.26]
itcha (131461057): (RefSeq) itchy E3 ubiquitin protein ligase a [K05632; EC 2.3.2.26]
itchb (131468667): (RefSeq) itchy E3 ubiquitin protein ligase b [K05632; EC 2.3.2.26]
131462444: NEDD4-like E3 ubiquitin-protein ligase WWP1 isoform X1 [K05633; EC 2.3.2.26]
mdm2 (131456202): (RefSeq) E3 ubiquitin-protein ligase Mdm2 [K06643; EC 2.3.2.27]
ube2c (131460282): (RefSeq) ubiquitin-conjugating enzyme E2 C [K06688; EC 2.3.2.23]
131444970: ubiquitin-conjugating enzyme E2 D2-like isoform X1 [K06689; EC 2.3.2.23]
ube2d1b (131448428): (RefSeq) ubiquitin-conjugating enzyme E2 D1b [K06689; EC 2.3.2.23]
ube2d4 (131463965): (RefSeq) ubiquitin-conjugating enzyme E2 D4 [K06689; EC 2.3.2.23]
131472360: ubiquitin-conjugating enzyme E2 D3-like isoform X1 [K06689; EC 2.3.2.23]
ube2d2 (131472490): (RefSeq) ubiquitin-conjugating enzyme E2 D2 [K06689; EC 2.3.2.23]
131474533: ubiquitin-conjugating enzyme E2 D4-like [K06689; EC 2.3.2.23]
rhobtb4 (131463878): (RefSeq) rho related BTB domain containing 4 isoform X1 [K07868]
131464255: rho-related BTB domain-containing protein 2-like [K07868]
mid1 (131455307): (RefSeq) E3 ubiquitin-protein ligase Midline-1 isoform X1 [K08285; EC 2.3.2.27]
131455437: E3 ubiquitin-protein ligase Midline-1-like isoform X1 [K08285; EC 2.3.2.27]
131446461: polyubiquitin-B isoform X1 [K08770]
131458380: polyubiquitin [K08770]
131458911: polyubiquitin-C [K08770]
131458914: polyubiquitin-B isoform X1 [K08770]
131460142: polyubiquitin-C-like [K08770]
stub1 (131448886): (RefSeq) E3 ubiquitin-protein ligase CHIP [K09561; EC 2.3.2.27]
ddb2 (131470316): (RefSeq) DNA damage-binding protein 2 isoform X1 [K10140]
cop1 (131456055): (RefSeq) E3 ubiquitin-protein ligase COP1 [K10143; EC 2.3.2.27]
rchy1 (131464073): (RefSeq) RING finger and CHY zinc finger domain-containing protein 1 [K10144; EC 2.3.2.27]
131466708: F-box\/WD repeat-containing protein 7 isoform X1 [K10260]
fbxw8 (131464031): (RefSeq) F-box\/WD repeat-containing protein 8 [K10264]
fbxo4 (131463524): (RefSeq) F-box only protein 4 isoform X1 [K10291]
klhl13 (131458757): (RefSeq) kelch-like protein 13 isoform X1 [K10447]
si:rp71-68n21.9 (131475184): (RefSeq) kelch-like protein 9 [K10447]
keap1a (131445086): (RefSeq) kelch-like ECH-associated protein 1A isoform X1 [K10456]
keap1b (131467417): (RefSeq) kelch-like ECH-associated protein 1B [K10456]
ercc8 (131464347): (RefSeq) DNA excision repair protein ERCC-8 [K10570]
det1 (131470591): (RefSeq) DET1 homolog [K10571]
ube2al (131455499): (RefSeq) ubiquitin conjugating enzyme E2 A, like [K10573; EC 2.3.2.23]
ube2a (131472579): (RefSeq) ubiquitin-conjugating enzyme E2 A [K10573; EC 2.3.2.23]
ube2b (131458304): (RefSeq) ubiquitin-conjugating enzyme E2 B isoform X1 [K10574; EC 2.3.2.23]
131446446: ubiquitin-conjugating enzyme E2 G1-like [K10575; EC 2.3.2.23]
ube2g1a (131458805): (RefSeq) ubiquitin-conjugating enzyme E2 G1a [K10575; EC 2.3.2.23]
131464405: ubiquitin-conjugating enzyme E2 G1-like [K10575; EC 2.3.2.23]
131474476: ubiquitin-conjugating enzyme E2 G1-like [K10575; EC 2.3.2.23]
ube2h (131456492): (RefSeq) ubiquitin-conjugating enzyme E2 H [K10576; EC 2.3.2.23]
131470398: ubiquitin-conjugating enzyme E2 H-like [K10576; EC 2.3.2.23]
ube2ib (131448957): (RefSeq) SUMO-conjugating enzyme UBC9-A [K10577]
131476105: SUMO-conjugating enzyme UBC9-like [K10577]
ube2j1 (131443820): (RefSeq) ubiquitin-conjugating enzyme E2 J1 [K10578; EC 2.3.2.23]
ube2m (131474806): (RefSeq) NEDD8-conjugating enzyme Ubc12 [K10579; EC 2.3.2.34]
ube2nb (131456696): (RefSeq) ubiquitin-conjugating enzyme E2Nb [K10580; EC 2.3.2.23]
ube2na (131470583): (RefSeq) ubiquitin-conjugating enzyme E2Na [K10580; EC 2.3.2.23]
ube2o (131467394): (RefSeq) (E3-independent) E2 ubiquitin-conjugating enzyme UBE2O isoform X1 [K10581; EC 2.3.2.24]
131447222: ubiquitin-conjugating enzyme E2Q-like protein 1 [K10582; EC 2.3.2.23]
131459486: ubiquitin-conjugating enzyme E2 Q2-like isoform X1 [K10582; EC 2.3.2.23]
131469729: ubiquitin-conjugating enzyme E2 Q2-like isoform X1 [K10582; EC 2.3.2.23]
ube2s (131471263): (RefSeq) ubiquitin-conjugating enzyme E2 S [K10583; EC 2.3.2.23]
ube2z (131475010): (RefSeq) ubiquitin-conjugating enzyme E2 Z [K10585; EC 2.3.2.23]
birc6 (131474019): (RefSeq) baculoviral IAP repeat-containing protein 6 isoform X1 [K10586; EC 2.3.2.23]
131445959: ubiquitin-protein ligase E3A isoform X1 [K10587; EC 2.3.2.26]
131465598: ubiquitin-protein ligase E3A-like isoform X1 [K10587; EC 2.3.2.26]
ube3b (131463536): (RefSeq) ubiquitin-protein ligase E3B [K10588; EC 2.3.2.26]
ube3c (131466927): (RefSeq) ubiquitin-protein ligase E3C [K10589; EC 2.3.2.26]
trip12 (131462319): (RefSeq) E3 ubiquitin-protein ligase TRIP12 isoform X1 [K10590; EC 2.3.2.26]
nedd4a (131459546): (RefSeq) E3 ubiquitin-protein ligase NEDD4-like isoform X1 [K10591; EC 2.3.2.26]
huwe1 (131468959): (RefSeq) E3 ubiquitin-protein ligase HUWE1 isoform X1 [K10592; EC 2.3.2.26]
ubr5 (131470836): (RefSeq) E3 ubiquitin-protein ligase UBR5 isoform X1 [K10593; EC 2.3.2.26]
131445922: probable E3 ubiquitin-protein ligase HERC1 [K10594; EC 2.3.2.26]
herc1 (131459654): (RefSeq) probable E3 ubiquitin-protein ligase HERC1 isoform X1 [K10594; EC 2.3.2.26]
herc2 (131466073): (RefSeq) E3 ubiquitin-protein ligase HERC2 isoform X1 [K10595; EC 2.3.2.26]
ube4a (131462910): (RefSeq) ubiquitin conjugation factor E4 A [K10596; EC 2.3.2.27]
ube4b (131468518): (RefSeq) ubiquitin conjugation factor E4 B isoform X1 [K10597; EC 2.3.2.27]
ppil2 (131464265): (RefSeq) RING-type E3 ubiquitin-protein ligase PPIL2 [K10598; EC 5.2.1.8]
prpf19 (131473122): (RefSeq) pre-mRNA-processing factor 19 [K10599; EC 2.3.2.27]
ubox5 (131464487): (RefSeq) RING finger protein 37 [K10600; EC 2.3.2.27]
syvn1 (131472100): (RefSeq) E3 ubiquitin-protein ligase synoviolin [K10601; EC 2.3.2.27]
131471572: E3 ubiquitin-protein ligase NHLRC1-like [K10602; EC 2.3.2.27]
aire (131467956): (RefSeq) LOW QUALITY PROTEIN: autoimmune regulator [K10603]
mgrn1b (131475455): (RefSeq) E3 ubiquitin-protein ligase MGRN1b isoform X1 [K10604; EC 2.3.2.27]
131448825: breast cancer type 1 susceptibility protein homolog [K10605; EC 2.3.2.27]
fancl (131474463): (RefSeq) E3 ubiquitin-protein ligase FANCL [K10606; EC 2.3.2.27]
trim32 (131446139): (RefSeq) E3 ubiquitin-protein ligase TRIM32 [K10607; EC 2.3.2.27]
trim37 (131458793): (RefSeq) E3 ubiquitin-protein ligase TRIM37 [K10608; EC 2.3.2.27]
cul4a (131459636): (RefSeq) cullin-4A [K10609]
cul4b (131472788): (RefSeq) cullin-4B [K10609]
ddb1 (131459679): (RefSeq) DNA damage-binding protein 1 [K10610]
rnf7 (131463032): (RefSeq) RING-box protein 2 [K10611]
cul5b (131458994): (RefSeq) cullin-5 isoform X1 [K10612]
131462209: cullin-5-like isoform X1 [K10612]
herc3 (131467356): (RefSeq) probable E3 ubiquitin-protein ligase HERC3 [K10614; EC 2.3.2.26]
herc4 (131474108): (RefSeq) probable E3 ubiquitin-protein ligase HERC4 [K10615; EC 2.3.2.26]
sae1 (131462214): (RefSeq) SUMO-activating enzyme subunit 1 [K10684; EC 6.2.1.45]
uba2 (131469645): (RefSeq) SUMO-activating enzyme subunit 2 [K10685; EC 6.2.1.45]
uba3 (131461539): (RefSeq) NEDD8-activating enzyme E1 catalytic subunit isoform X1 [K10686; EC 6.2.1.64]
131469229: NEDD8-activating enzyme E1 catalytic subunit-like isoform X1 [K10686; EC 6.2.1.64]
ube2f (131455274): (RefSeq) NEDD8-conjugating enzyme UBE2F [K10687; EC 2.3.2.34]
ube2wb (131469743): (RefSeq) probable ubiquitin-conjugating enzyme E2 W-B isoform X1 [K10688; EC 2.3.2.23, 2.3.2.25]
uba6 (131467425): (RefSeq) ubiquitin-like modifier-activating enzyme 6 [K10699; EC 6.2.1.45]
anapc13 (131469758): (RefSeq) anaphase-promoting complex subunit 13 [K12456]
nedd4l (131445965): (RefSeq) E3 ubiquitin-protein ligase NEDD4-like isoform X1 [K13305; EC 2.3.2.26]
birc2 (131458354): (RefSeq) baculoviral IAP repeat-containing protein 2 [K16060]
birc7 (131468965): (RefSeq) baculoviral IAP repeat-containing protein 7 isoform X1 [K16061]
pias2 (131464412): (RefSeq) E3 SUMO-protein ligase PIAS2 [K16063; EC 2.3.2.-]
pias4a (131465911): (RefSeq) E3 SUMO-protein ligase PIAS4-A [K16065; EC 2.3.2.27]
131447806: ubiquitin-conjugating enzyme E2 E1-like [K20217; EC 2.3.2.23]
131447807: ubiquitin-conjugating enzyme E2 E2-like [K20217; EC 2.3.2.23]
131471763: ubiquitin-conjugating enzyme E2 E2 [K20217; EC 2.3.2.23]
131471829: ubiquitin-conjugating enzyme E2 E1 [K20217; EC 2.3.2.23]
cblb (131458239): (RefSeq) E3 ubiquitin-protein ligase CBL-B-B [K22517; EC 2.3.2.27]
cblc (131471276): (RefSeq) E3 ubiquitin-protein ligase CBL-C [K22518; EC 2.3.2.27]
anapc15 (131462193): (RefSeq) anaphase-promoting complex subunit 15 isoform X1 [K25228]
anapc16 (131448556): (RefSeq) anaphase-promoting complex subunit 16 [K25229]
